# Enzyme classification > EC_4 lyases > EC_4.1 carbon-carbon lyase

Organism: Vaccinium macrocarpon
Source: MapMan bin assignment (PLAZA 5.0)

Genes assigned to this bin (4):
- vmacro20301
- vmacro14610
- vmacro03880
- vmacro04049

Identifier: 50.4.1
Parent bin: Enzyme classification > EC_4 lyases
